1389922.10 (emmamglass/ProbioticsAndWomensHealth): Drug metabolism - other enzymes
Organism: Achromobacter mucicolens
7 reactions and 10 genes.
The model file names no subsystems; reactions are grouped by the subsystem or pathway that their identifiers have in BiGG, VMH, KEGG or MetaCyc, so a group may be only a fragment of its pathway.
Identifiers like bfz:BAU07_22235 are KEGG genes, often of other species, which seem to stand in for this genome's matching genes.

reaction | equation | compartment | EC | gene rule | PMID
rxn11755_c: 5,6-dihydro-5-fluorouracil amidohydrolase | 5-Fluorodihydrouracil + H2O <=> 2-Fluoro-3-ureidopropionic acid + H+ | cytosol | 3.5.2.2 | bfz:BAU07_22235 | -
rxn11756_c: alpha-fluoro-beta-ureidopropionic acid amidohydrolase | H2O + 2 H+ + 2-Fluoro-3-ureidopropionic acid => alpha-Fluoro-beta-alanine + CO2 + NH3 | cytosol | 3.5.1.6 | thy:A3L12_03360 | -
rxn02629_c: S-Adenosyl-L-methionine:thiopurine S-methyltransferase | Thiopurine + S-Adenosyl-L-methionine => Thiopurine S-methylether + S-Adenosyl-homocysteine + H+ | cytosol | 2.1.1.67 | asw:CVS48_14110 | -
rxn11774_c: S-Adenosyl-L-Methionine:6-Thioguanosine Monophosphate S-Methyltransferase | S-Adenosyl-L-methionine + 6-Thioguanosine monophosphate <=> 6-Methylthioguanosine monophosphate + S-Adenosyl-homocysteine + H+ | cytosol | 2.1.1.67 | asw:CVS48_14110 | -
rxn11767_c: S-Adenosyl-L-Methionine:6-Thioinosine 5'-Monophosphate S-Methyltransferase | 6-Thioinosine 5'-monophosphate + S-Adenosyl-L-methionine <=> 6-Methylthioinosine-5'-monophosphate + S-Adenosyl-homocysteine + H+ | cytosol | 2.1.1.67 | asw:CVS48_14110 | -
rxn11768_c: 6-thioinosine 5'-monophosphate:NAD+ oxidoreductase | H2O + NAD + 6-Thioinosine 5'-monophosphate <=> 6-Thioxanthine 5'-monophosphate + NADH + H+ | cytosol | 1.1.1.205 | mmil:sm9_1399 or adt:APT56_16720 or thm:CL1_0803 | -
rxn11772_c: 6-Thioxanthine 5'-Monophosphate:L-Glutamine Amido-Ligase (Amp-Forming) | 6-Thioxanthine 5'-monophosphate + H2O + ATP + L-Glutamine <=> 6-Thioguanosine monophosphate + PPi + AMP + L-Glutamate + 3 H+ | cytosol | 6.3.5.2 | achb:DVB37_10825 or adt:APT56_13555 or ais:BUW96_08425 or rle:RL0251 | -

Genes: achb:DVB37_10825, adt:APT56_13555, ais:BUW96_08425, rle:RL0251, bfz:BAU07_22235, thy:A3L12_03360, asw:CVS48_14110, mmil:sm9_1399, adt:APT56_16720, thm:CL1_0803